23S rRNA modification in Leptotrichia buccalis C-1013-b DSM 1135

Genome GCF_000023905.1 (Fusobacteriota); 4 of 12 orthologous groups present.

- RlmH, 23S rRNA pseudoU1915 N3-methylase RlmH (COG1576; EC 2.1.1.177): LEBU_RS00700 (WP_012806261.1, 156 aa)
  pseudouridine(1915) in 23S rRNA + S-adenosyl-L-methionine = N(3)-methylpseudouridine(1915) in 23S rRNA + S-adenosyl-L-homocysteine + H(+)
- RlmN, 23S rRNA A2503 and tRNA A37 adenine C2-methylase RlmN (COG0820; EC 2.1.1.192): LEBU_RS05825 (WP_049756122.1, 366 aa)
  (1) adenosine(2503) in 23S rRNA + 2 reduced [2Fe-2S]-[ferredoxin] + 2 S-adenosyl-L-methionine = 2-methyladenosine(2503) in 23S rRNA + 5'-deoxyadenosine + L-methionine + 2 oxidized [2Fe-2S]-[ferredoxin] + S-adenosyl-L-homocysteine. (2) adenosine(37) in tRNA + 2 reduced [2Fe-2S]-[ferredoxin] + 2 S-adenosyl-L-methionine = 2-methyladenosine(37) in tRNA + 5'-deoxyadenosine + L-methionine + 2 oxidized [2Fe-2S]-[ferredoxin] + S-adenosyl-L-homocysteine
- RlhA, 23S rRNA C2501 and tRNA U34 5'-hydroxylation protein RlhA/YrrN/YrrO (COG0826): LEBU_RS05040 (WP_083767524.1, 764 aa), LEBU_RS10190 (WP_015770252.1, 422 aa)
- RluA, 23S rRNA- or tRNA-specific pseudouridine synthase RluA (COG0564; EC 5.4.99.28;EC 5.4.99.29): LEBU_RS00085 (WP_012806147.1, 380 aa), LEBU_RS06915 (WP_015769627.1, 326 aa), LEBU_RS09110 (WP_015770049.1, 314 aa)
  uridine(32) in tRNA = pseudouridine(32) in tRNA; uridine(746) in 23S rRNA = pseudouridine(746) in 23S rRNA
Not found in this genome: RlmE (COG0293), RlmF (COG3129), RlmJ (COG2961), RlmK (COG1092), RlmL (COG0116), RlmM (COG2933), MrnC (COG1939), YhaM (COG3481)
